Organism: Sulfuriroseicoccus oceanibius. Proteins placed by automatic annotation (unreviewed entries).

Other members. Genes: efp (G3M56_005175, A0A6B3LCV9)

Pathway: polypeptide chain elongation (protein biosynthesis) in Sulfuriroseicoccus oceanibius.
